Membrane bioenergetics in Parageobacillus toebii NBRC 107807
Subsystem of EMBL GEMs Parageobacillus toebii NBRC 107807, a genome-scale metabolic model of Parageobacillus toebii NBRC 107807. It holds 4 reactions and 8 genes.
The model file names no subsystems; reactions are grouped by the subsystem or pathway that their identifiers have in BiGG, VMH, KEGG or MetaCyc, so a group may be only a fragment of its pathway.

1. FMN reductase  NADPH dependent (FMNRy)
   FMN + H+ + NADPH -> NADP+ + Flavin mononucleotide reduced  (cytosol)
   Genes: WP_062678602.1

2. Menaquinol oxidase  71 protons (CYTB_B2)
   2 H+ [cytosol] + 0.5 O2 [cytosol] + Menaquinol 7 [cytosol] -> H2O [cytosol] + 2 H+ [extracellular space] + Menaquinone 7 [cytosol]
   Genes: WP_062754086.1 and JTI59_RS11630 [WP_062754088_1]

3. NADH dehydrogenase  Menaquinone 7  no proton (NADH4)
   H+ + NADH + Menaquinone 7 -> NAD+ + Menaquinol 7  (cytosol)
   Genes: JTI59_RS05020 [WP_015864963_1] or JTI59_RS05050 [WP_062755836_1]

4. Nitrate reductase (NTR3B)
   2 H+ [cytosol] + Nitrate [cytosol] + Menaquinol 7 [cytosol] -> H2O [cytosol] + Nitrite [cytosol] + 2 H+ [extracellular space] + Menaquinone 7 [cytosol]
   Genes: WP_062754225.1 and WP_062754227.1 and narJ [WP_062754228_1]